A KEGG organism pathway
Organism: Mixta theicola (Prokaryotes > Bacteria > Enterobacteria > Mixta)
Genes are placed on KEGG's reference pathway by orthology. The organism may not use every step.

[Reactions]
- L-Methionine => S-Adenosyl-L-methionine. Orthophosphate + Diphosphate + S-Adenosyl-L-methionine <=> ATP + L-Methionine + H2O (R00177, EC 2.5.1.6). Catalysed by S-adenosylmethionine synthetase: metK_1 (C7M52_00201), metK_2 (C7M52_02530).
- cis-beta-D-Glucosyl-2-hydroxycinnamate => cis-2-Hydroxycinnamate. cis-beta-D-Glucosyl-2-hydroxycinnamate + H2O <=> cis-2-Hydroxycinnamate + D-Glucose (R04998, EC 3.2.1.21). Catalysed by beta-glucosidase: C7M52_00428, bglB_2 (C7M52_01319), C7M52_02098, C7M52_02255.
- 3-Dehydroshikimate => 3,5-Dehydroshikimate. 3-Dehydroshikimate + NADP+ <=> 3,5-Dehydroshikimate + NADPH + H+ (R12885, EC 1.1.1.25). Catalysed by shikimate dehydrogenase: aroE (C7M52_03085).

[Compounds on the reference map, across all species]
S-Adenosyl-L-methionine; Acetyl-CoA; Oxaloacetate; L-Aspartate; L-Methionine; Phosphoenolpyruvate; L-Tryptophan; L-Phenylalanine; L-Tyrosine; Malonyl-CoA; Anthranilate; Agmatine; p-Coumaroyl-CoA; Chorismate; Prephenate; Caffeoyl-CoA; Geranylgeranyl diphosphate; Feruloyl-CoA; trans-Cinnamate; trans,trans-Farnesyl diphosphate; Indole; Shikimate; Coniferyl alcohol; Squalene; Bergaptol; Xanthotoxol; (S)-2,3-Epoxysqualene; 1-O-Galloyl-beta-D-glucose; 3-(2-Hydroxyphenyl)propanoate; Gallate; Scopolin; Bergapten; Scopoletin; trans-2-Hydroxycinnamate; Xanthotoxin; Isopimpinellin; Dihydrocoumarin; 3-Dehydroshikimate; 5-Hydroxyxanthotoxin; Indoleglycerol phosphate; p-Coumaroylagmatine; Pentagalloylglucose; DIMBOA-glucoside; trans-beta-D-Glucosyl-2-hydroxycinnamate; Nicotianamine; (+)-Pinoresinol; cis-2-Hydroxycinnamate; cis-beta-D-Glucosyl-2-hydroxycinnamate; Coumarin; Zeaxanthin; Dronabinol; Cannabidiol; Gramine; Hordatine A; Hordatine B; Crocetin; Crocin; beta-Amyrin; Echinocystic acid; Ginsenoside Rg1; Quillaic acid; Angelicin; Esculetin; Fraxetin; Marmesin; Psoralen; Scoparone; Umbelliferone; Deoxypodophyllotoxin; Dihydroanhydropodorhizol; Lariciresinol; Matairesinol; Cannabidiolic acid; Podophyllotoxin; 3-Hydroxyindolin-2-one; Indolin-2-one; 2'-Deoxymugineic acid; 3''-Deamino-3''-oxonicotianamine; Mugineic acid; 3-Epihydroxymugineic acid; 3-Epihydroxy-2'-deoxymugineic acid; HBOA; DIBOA; DIBOA-glucoside; Picrocrocin; Safranal; Oleanolic acid; trans-Crocetin (beta-D-glucosyl) (beta-D-gentibiosyl) ester; TRIBOA-glucoside; Isoscopoletin; Osthenol; Demethylsuberosin; Secoisolariciresinol; Feruloylagmatine; (+)-Columbianetin; Crocetin dialdehyde; (3S)-3-Hydroxycyclocitral; Dammarenediol-II; beta-D-Glucosyl crocetin; Bis(beta-D-glucosyl) crocetin; beta-D-Gentiobiosyl crocetin; Cannabigerolate; 3,5,7-Trioxododecanoyl-CoA; 2,4-Dihydroxy-6-pentylbenzoate; (-)-Lariciresinol; (-)-Pinoresinol; (+)-Secoisolariciresinol; Ginsenoside Rb1; Protopanaxadiol; Protopanaxatriol; Ginsenoside Rd; Ginsenoside Rg3; Ginsenoside F2; Ginsenoside F1; beta-Citraurin; Bursehernin; (-)-5'-Demethylyatein; Pluviatolide; 6-Hydroxyferuloyl-CoA; 3-(Aminomethyl)indole; (1H-Indol-3-yl)-N-methylmethanamine; Delta9-Tetrahydrocannabinolate; Sideretin; 2,4-Dihydroxycinnamoyl-CoA; Ginsenoside C-K; (20S)-Ginsenoside Rh2; Ginsenoside Rh1; Bergamottin; Epoxybergamottin; 6',7'-Dihydroxybergamottin; 3,5-Dehydroshikimate; 5,8-Dihydroxypsoralen; 8-Hydroxybergapten; 6,7,8-Trihydroxycoumarin; Quillaic acid 3-O-beta-D-glucuronide; Quillaic acid 3-O-beta-D-galactosyl-1,2-beta-D-glucuronide; Quillaic acid 3-O-beta-D-xylosyl-1,3-(beta-D-galactosyl-1,2)-beta-D-glucuronide; Quillaic acid 3-O-alpha-L-rhamnosyl-1,3-(beta-D-galactosyl-1,2)-beta-D-glucuronide; Quillaic acid 3-O-beta-D-xylosyl-1,3-(beta-D-galactosyl-1,2)-beta-D-glucuronide-28-O-beta-D-fucoside; Quillaic acid 3-O-alpha-L-rhamnosyl-1,3-(beta-D-galactosyl-1,2)-beta-D-glucuronide-28-O-beta-D-fucoside; Quillaic acid 3-O-beta-D-xylosyl-1,3-(beta-D-galactosyl-1,2)-beta-D-glucuronide-28-O-alpha-L-rhamnosyl-1,2-beta-D-fucoside; Quillaic acid 3-O-alpha-L-rhamnosyl-1,3-(beta-D-galactosyl-1,2)-beta-D-glucuronide-28-O-alpha-L-rhamnosyl-1,2-beta-D-fucoside; Quillaic acid 3-O-beta-D-xylosyl-1,3-(beta-D-galactosyl-1,2)-beta-D-glucuronide-28-O-beta-D-xylosyl-1,4-alpha-L-rhamnosyl-1,2-beta-D-fucoside; Quillaic acid 3-O-alpha-L-rhamnosyl-1,3-(beta-D-galactosyl-1,2)-beta-D-glucuronide-28-O-beta-D-xylosyl-1,4-alpha-L-rhamnosyl-1,2-beta-D-fucoside; Quillaic acid 3-O-beta-D-xylosyl-1,3-(beta-D-galactosyl-1,2)-beta-D-glucuronide-28-O-beta-D-xylosyl-1,3-beta-D-xylosyl-1,4-alpha-L-rhamnosyl-1,2-beta-D-fucoside; Quillaic acid 3-O-alpha-L-rhamnosyl-1,3-(beta-D-galactosyl-1,2)-beta-D-glucuronide-28-O-beta-D-xylosyl-1,3-beta-D-xylosyl-1,4-alpha-L-rhamnosyl-1,2-beta-D-fucoside; Quillaic acid 3-O-beta-D-xylosyl-1,3-(beta-D-galactosyl-1,2)-beta-D-glucuronide-28-O-beta-D-apiosyl-1,3-beta-D-xylosyl-1,4-alpha-L-rhamnosyl-1,2-beta-D-fucoside; Quillaic acid 3-O-alpha-L-rhamnosyl-1,3-(beta-D-galactosyl-1,2)-beta-D-glucuronide-28-O-beta-D-apiosyl-1,3-beta-D-xylosyl-1,4-alpha-L-rhamnosyl-1,2-beta-D-fucoside; Quillaic acid 3-O-beta-D-xylosyl-1,3-(beta-D-galactosyl-1,2)-beta-D-glucuronide 28-O-beta-D-apiosyl-1,3-beta-D-xylosyl-1,4-(beta-D-glucosyl-1,3)-alpha-L-rhamnosyl-1,2-(alpha-L-rhamnosyl-1,3)-4-O-acetyl-beta-D-fucoside

Name of this pathway: Biosynthesis of various plant secondary metabolites - Mixta theicola
KEGG pathway mthi00999
Class: Metabolism > Biosynthesis of other secondary metabolites

[Related pathways]
- Glycolysis / Gluconeogenesis; Citrate cycle (TCA cycle); Cysteine and methionine metabolism; Phenylalanine, tyrosine and tryptophan biosynthesis; Terpenoid backbone biosynthesis
